L-lysine biosynthesis via DAP pathway in Halorientalis persicus

Class: Amino-acid biosynthesis. Proteins placed by automatic annotation (unreviewed entries).

Sub-pathway: (S)-tetrahydrodipicolinate from L-aspartate
Step 1 of 4: aspartate kinase (EC 2.7.2.4). Genes: SAMN05216388_103230 (A0A1H8V1U3)
  L-aspartate + ATP = 4-phospho-L-aspartate + ADP [RHEA:23776]
Step 3 of 4: 4-hydroxy-tetrahydrodipicolinate synthase (EC 4.3.3.7). Genes: dapA (SAMN05216388_1002122, A0A1H8EVP9)
  L-aspartate 4-semialdehyde + pyruvate = (2S,4S)-4-hydroxy-2,3,4,5-tetrahydrodipicolinate + H2O + H(+) [RHEA:34171]
Step 4 of 4: 4-hydroxy-tetrahydrodipicolinate reductase (EC 1.17.1.8). Genes: dapB (SAMN05216388_1002121, A0A1H8EXN4)
  (S)-2,3,4,5-tetrahydrodipicolinate + NAD(+) + H2O = (2S,4S)-4-hydroxy-2,3,4,5-tetrahydrodipicolinate + NADH + H(+) [RHEA:35323]
  (S)-2,3,4,5-tetrahydrodipicolinate + NADP(+) + H2O = (2S,4S)-4-hydroxy-2,3,4,5-tetrahydrodipicolinate + NADPH + H(+) [RHEA:35331]

Sub-pathway: DL-2,6-diaminopimelate from LL-2,6-diaminopimelate
Step 1 of 1: diaminopimelate epimerase (EC 5.1.1.7). Genes: dapF (SAMN05216388_1002118, A0A1H8EVA4)
  (2S,6S)-2,6-diaminopimelate = meso-2,6-diaminopimelate [RHEA:15393]

Sub-pathway: L-lysine from DL-2,6-diaminopimelate
Step 1 of 1: diaminopimelate decarboxylase (EC 4.1.1.20). Genes: lysA (SAMN05216388_1002119, A0A1H8EVF1)
  meso-2,6-diaminopimelate + H(+) = L-lysine + CO2 [RHEA:15101]
